# Vitamin digestion and absorption - Bombus vosnesenskii (yellow-faced bumblebee)
KEGG pathway bvk04977
Organism: Bombus vosnesenskii (yellow-faced bumblebee) (Eukaryotes > Animals > Insects > Hymenoptera)
Projected from a reference pathway through KEGG orthologs, so not all of it need apply to this organism.
Class: Organismal Systems > Digestive system

Vitamins are a diverse and chemically unrelated group of organic substances that share a common feature of being essential for normal health and well-being. They catalyze numerous biochemical reactions. Because humans and other mammals cannot synthesize these compounds (except for some synthesis of niacin), they must obtain them from exogenous sources via intestinal absorption. Vitamins are classified based on their solubility in water or fat. Most of the water-soluble vitamins are transported across the small intestinal membrane by carrier-mediated mechanisms, but vitamin B12, cobalamin, is transported by a receptor-mediated mechanism. Intestinal absorption of fat-soluble vitamins requires all of the processes needed for fat absorption. After digestion, these vitamins and the products of pancreatic hydrolysis of triglycerides (TG) are emulsified by bile salts to form mixed micelles which are taken up by intestinal enterocytes and incorporated into chylomicrons (CM). CM are then secreted into the lymphatic system, and finally moves into the plasma.

Interactions and regulation (reference wiring, genes placed by orthology)
Cubn binds 117234962 [AMN].
Cyanocobalamin/Methylcobalamin/Cobamide coenzyme binds Cubn.

Genes
Cubn (117232097): cubilin [K14616]
117234962: protein amnionless-like [K18259]
MRP (117231981): multidrug resistance-associated protein 1 isoform X1 [K05665; EC 7.6.2.3]
117233641: thiamine transporter 1-like [K14610]
117232893: solute carrier family 52, riboflavin transporter, member 3-A-like [K14620]
117232894: solute carrier family 52, riboflavin transporter, member 3-A [K14620]
117235420: solute carrier family 23 member 1 [K14611]
117241640: tetracycline resistance protein, class B-like isoform X1 [K14613]
dsb (117242875): scavenger receptor class B member 1 [K13885]
117236468: pancreatic triacylglycerol lipase-like [K14073; EC 3.1.1.3]
117237655: pancreatic lipase-related protein 2-like [K14073; EC 3.1.1.3]
